Organism: Salmonella enterica subsp. arizonae serovar 62:z4,z23:-. Proteins placed by automatic annotation (unreviewed entries).

Sub-pathway: D-xylulose 5-phosphate from L-arabinose (bacterial route)
Step 3 of 3: L-ribulose-5-phosphate 4-epimerase (EC 5.1.3.4). Genes: araD (SARI_02904, A9MQF2)
  L-ribulose 5-phosphate = D-xylulose 5-phosphate [RHEA:22368]

Pathway: L-arabinose degradation via L-ribulose (carbohydrate degradation) in Salmonella enterica subsp. arizonae serovar 62:z4,z23:-.
